Gastric H(+)/K(+) ATPase subunit

Organism: Caenorhabditis elegans

Subunits:
Probable sodium/potassium-transporting ATPase subunit beta-3 (nkb-3, UniProt Q9XUY5). This is the non-catalytic component of the active enzyme, which catalyzes the hydrolysis of ATP coupled with the exchange of Na(+) and K(+) ions across the plasma membrane. The beta subunit regulates, through assembly of alpha/beta heterodimers, the number of sodium pumps transported to the plasma membrane (By similarity). Implicated in genomic response to various soil bacteria that affects fitness, lifespan and brood size.
Sodium/potassium-transporting ATPase subunit alpha (eat-6, UniProt P90735), EC 3.6.3.-

Transport:
Adenosine triphosphate [Cytoplasm] + Water [Cytoplasm] + Hydrogen Ion [Cytoplasm] + Potassium [Extracellular Space] => Adenosine diphosphate [Cytoplasm] + Phosphate [Cytoplasm] + Hydrogen Ion [Extracellular Space] + Potassium [Cytoplasm]; enzyme in Cell Membrane